A KEGG organism pathway
Organism: Corynebacterium incognitum (Prokaryotes > Bacteria > Actinomycetota > Corynebacterium)
Projected from a reference pathway through KEGG orthologs, so not all of it need apply to this organism.
Only part of this genome's gene assignments is listed here.

## Reactions
* UDP-alpha-D-galactose <=> UDP-glucose. UDP-glucose <=> UDP-alpha-D-galactose (R00291, EC 5.1.3.2). Catalysed by UDP-glucose 4-epimerase: galE (H0194_01135).
* Sucrose => D-Glucose + D-Fructose. Sucrose + H2O <=> D-Fructose + D-Glucose (R00801, EC 3.2.1.26). Catalysed by beta-fructofuranosidase: H0194_09800.
* Raffinose => Melibiose. Raffinose + H2O <=> Melibiose + D-Fructose (R02410, EC 3.2.1.26). Catalysed by beta-fructofuranosidase: H0194_09800.
* Stachyose => D-Gal alpha 1->6D-Gal alpha 1->6D-Glucose. Stachyose + H2O <=> D-Gal alpha 1->6D-Gal alpha 1->6D-Glucose + D-Fructose (R03635, EC 3.2.1.26). Catalysed by beta-fructofuranosidase: H0194_09800.

Name of this pathway: Galactose metabolism - Corynebacterium incognitum
KEGG pathway cik00052
Class: Metabolism > Carbohydrate metabolism

## Modules complete in this genome
* UDP-Galf biosynthesis, UDP-Glc => UDP-Galf (M01004)
